Integrated stress response (ISR) signaling pathway - Actinomadura sp. WMMB 499
KEGG pathway actw04156
Organism: Actinomadura sp. WMMB 499 (Prokaryotes > Bacteria > Actinomycetota > Actinomadura)
Projected from a reference pathway through KEGG orthologs, so not all of it need apply to this organism.
Class: Cellular Processes > Cell growth and death

## Genes
  groL (F7P10_13240): chaperonin GroEL [K04077; EC 5.6.1.7]
  groL (F7P10_25410): chaperonin GroEL [K04077; EC 5.6.1.7]
